A KEGG organism pathway
Organism: Brucella microti (Prokaryotes > Bacteria > Alphaproteobacteria > Brucella)
Projected from a reference pathway through KEGG orthologs, so not all of it need apply to this organism.

## Reactions
  Phenol => 4-Hydroxybenzoate. 4-Hydroxybenzoate <=> Phenol + CO2 (R01238, EC 4.1.1.61). Catalysed by flavin prenyltransferase: BMI_II287.
  Crotonoyl-CoA => (S)-3-Hydroxybutanoyl-CoA. (S)-3-Hydroxybutanoyl-CoA <=> Crotonoyl-CoA + H2O (R03026, EC 4.2.1.17). Catalysed by enoyl-CoA hydratase: BMI_I2205, BMI_II1088, BMI_II219.
  Benzamide => Benzoate. Benzamide + H2O <=> Benzoate + Ammonia (R05590, EC 3.5.1.4). Catalysed by amidase: BMI_II1104, BMI_II99.

This pathway is Aminobenzoate degradation - Brucella microti.
KEGG pathway bmr00627
Class: Metabolism > Xenobiotics biodegradation and metabolism
